Dolk
Organism: Mus musculus (translated from human by orthology)
Evidence: text mining, prediction, high-throughput screens or automatic expansion of pathway diagrams; not curated as such by hand
Identifier: Q8R2Y3
Protein name: Dolichol kinase

Text-mined or predicted regulation:
Transcription factors without a cited paper, each regulates transcription of Dolk: E2f4 [ARACNe-GTEx, PAZAR, DoRothEA confidence D]; Egr1, Usf1, Usf2 [ENCODE-proximal]; Hnf4a [PAZAR, DoRothEA confidence D]